Organism: Homo sapiens

Components:
- UQCC4 (Ubiquinol-cytochrome c reductase complex assembly factor 4, UniProt Q4G0I0)
- SLC38A12 (Putative sodium-coupled neutral amino acid transporter 12, UniProt Q8NE00)
- CHODL (Chondrolectin, UniProt Q9H9P2)

hu.MAP: huMAP3_04824.1
Evidence: machine learning method evidence used in automatic assertion (ECO:0008004)

Complex: Predicted complex CHODL-SLC38A12-UQCC4
Complex Portal accession: CPX-16030